Pathway: Nitrogen metabolism - Erysipelotrichaceae bacterium I46
KEGG pathway erb00910
Organism: Erysipelotrichaceae bacterium I46 (Prokaryotes > Bacteria > other Bacillota > unclassified Erysipelotrichaceae)
Projected from a reference pathway through KEGG orthologs, so not all of it need apply to this organism.
Class: Metabolism > Energy metabolism

[Reactions]
Ammonia => L-Glutamine. ATP + L-Glutamate + Ammonia <=> ADP + Orthophosphate + L-Glutamine (R00253, EC 6.3.1.2). Catalysed by glutamine synthetase: A4V01_08475, A4V01_11395, A4V01_11420, A4V01_12360.
L-Glutamate <=> Ammonia. L-Glutamate + NADP+ + H2O <=> 2-Oxoglutarate + Ammonia + NADPH + H+ (R00248, EC 1.4.1.13, 1.4.1.4). Catalysed by glutamate dehydrogenase (NADP+): A4V01_09780, A4V01_11415; glutamate synthase (NADPH) small chain: A4V01_12170.
L-Glutamine => L-Glutamate. 2 L-Glutamate + NADP+ <=> L-Glutamine + 2-Oxoglutarate + NADPH + H+ (R00114, EC 1.4.1.13). Catalysed by glutamate synthase (NADPH) small chain: A4V01_12170.
CO2 => HCO3-. HCO3- + H+ <=> CO2 + H2O (R10092, EC 4.2.1.1). Catalysed by carbonic anhydrase: A4V01_15040.
Hydroxylamine => Ammonia. Ammonia + NAD+ + H2O <=> Hydroxylamine + NADH + H+ (R00143, EC 1.7.99.1). Catalysed by hydroxylamine reductase: A4V01_03395.
2-Nitropropane => Nitrite. Ethylnitronate + Oxygen + Reduced FMN <=> Acetaldehyde + Nitrite + FMN + H2O (R00025, EC 1.13.12.16). Catalysed by nitronate monooxygenase: A4V01_17370.
